Riboflavin/FAD biosynthesis in Enterocloster bolteae ATCC BAA-613

Genome GCF_002234575.2 (Clostridia); 9 of 12 orthologous groups present.

- ribA, GTP cyclohydrolase II (COG0807; EC 3.5.4.25): CGC65_RS06910 (WP_002565410.1, 405 aa)
  GTP + 4 H2O = 2,5-diamino-6-hydroxy-4-(5-phosphoribosylamino)-pyrimidine + formate + 2 phosphate + 3 H(+)
- ArfB, 2-amino-5-formylamino-6-ribosylaminopyrimidin-4-one 5'-monophosphate deformylase (COG1402; EC 3.5.1.102): CGC65_RS02925 (WP_002568432.1, 267 aa), CGC65_RS07000 (WP_235622211.1, 246 aa), CGC65_RS12355 (WP_002567188.1, 255 aa), CGC65_RS12665 (WP_002567247.1, 304 aa), CGC65_RS22280 (WP_002568532.1, 253 aa)
  2-amino-5-formylamino-6-(5-phospho-D-ribosylamino)pyrimidin-4(3H)-one + H2O = 2,5-diamino-6-(1-D-ribosylamino)pyrimidin-4(3H)-one 5'-phosphate + formate + H(+)
- RibD1, Diaminohydroxyphosphoribosylaminopyrimidine deaminase (COG0117; EC 3.5.4.26): CGC65_RS06920 (WP_002565408.1, 367 aa)
  2,5-diamino-6-hydroxy-4-(5-phosphoribosylamino)-pyrimidine + H2O + H(+) = 5-amino-6-(5-phospho-D-ribosylamino)uracil + NH4(+)
- RibD2, 5-amino-6-(5-phosphoribosylamino)uracil reductase (COG1985; EC 1.1.1.193): CGC65_RS05135 (WP_002567998.1, 335 aa), CGC65_RS06920 (WP_002565408.1, 367 aa)
  5-amino-6-(5-phospho-D-ribitylamino)uracil + NADP(+) = 5-amino-6-(5-phospho-D-ribosylamino)uracil + NADPH + H(+)
- RibB, 3,4-dihydroxy-2-butanone 4-phosphate synthase (COG0108; EC 4.1.99.12): CGC65_RS06910 (WP_002565410.1, 405 aa)
  D-ribulose 5-phosphate = (2S)-2-hydroxy-3-oxobutyl phosphate + formate + H(+)
- RibE, 6,7-dimethyl-8-ribityllumazine synthase (COG0054; EC 2.5.1.78): CGC65_RS06905 (WP_002565411.1, 175 aa)
  (2S)-2-hydroxy-3-oxobutyl phosphate + 5-amino-6-(D-ribitylamino)uracil = 6,7-dimethyl-8-(1-D-ribityl)lumazine + phosphate + 2 H2O + H(+)
- RibC, Riboflavin synthase (COG0307; EC 2.5.1.9): CGC65_RS06915 (WP_002565409.1, 226 aa)
  2 6,7-dimethyl-8-(1-D-ribityl)lumazine + H(+) = 5-amino-6-(D-ribitylamino)uracil + riboflavin
- RibF1, FAD synthase (COG0196; EC 2.7.7.2): CGC65_RS11000 (WP_038282740.1, 316 aa)
  FMN + ATP + H(+) = FAD + diphosphate
- RibL, FAD synthase (COG0615; EC 2.7.7.2): CGC65_RS26550 (WP_002566600.1, 141 aa)
  FMN + ATP + H(+) = FAD + diphosphate
Not found in this genome: gch3 (COG2429), RibCA (COG1731), RifK (COG1339)
